Riboflavin/FAD biosynthesis in Limnohabitans 63ED37-2

Genome GCF_001412535.1 (Betaproteobacteria); 8 of 12 orthologous groups present.

- ribA, GTP cyclohydrolase II (COG0807; EC 3.5.4.25): L63ED372_RS07780 (WP_062405040.1, 375 aa)
- ArfB, 2-amino-5-formylamino-6-ribosylaminopyrimidin-4-one 5'-monophosphate deformylase (COG1402; EC 3.5.1.102): L63ED372_RS00130 (WP_062407444.1, 279 aa)
- RibD1, Diaminohydroxyphosphoribosylaminopyrimidine deaminase (COG0117; EC 3.5.4.26): L63ED372_RS08200 (WP_062407826.1, 388 aa)
- RibD2, 5-amino-6-(5-phosphoribosylamino)uracil reductase (COG1985; EC 1.1.1.193): L63ED372_RS08200 (WP_062407826.1, 388 aa)
- RibB, 3,4-dihydroxy-2-butanone 4-phosphate synthase (COG0108; EC 4.1.99.12): L63ED372_RS07780 (WP_062405040.1, 375 aa)
- RibE, 6,7-dimethyl-8-ribityllumazine synthase (COG0054; EC 2.5.1.78): L63ED372_RS07785 (WP_062405042.1, 169 aa)
- RibC, Riboflavin synthase (COG0307; EC 2.5.1.9): L63ED372_RS07775 (WP_062405038.1, 212 aa)
- RibF1, FAD synthase (COG0196; EC 2.7.7.2): L63ED372_RS11875 (WP_062408048.1, 345 aa)
Not found in this genome: gch3 (COG2429), RibCA (COG1731), RifK (COG1339), RibL (COG0615)
